Organism: Mus musculus
Source: Rat Genome Database disease ontology annotations
Evidence codes: ISO sequence orthology

Genes annotated directly (2):
- Pros1 (protein S (alpha)): ISO from ClinVar PMID:10063989; ISO PMID:11776305; ISO PMID:12907438; 5 more
- Tfpi (tissue factor pathway inhibitor): ISO PMID:20002538; ISO PMID:23079294

Shown not to apply (1):
- Pros1 : no association, ISO PMID:22261441

Further genes annotated to more specific terms (3):
- Ggcx (gamma-glutamyl carboxylase)
- Vwf (Von Willebrand factor)
- Col2a1 (collagen, type II, alpha 1)

Disease: protein S deficiency
A thrombophilia that is characterized by increased risk of developing abnormal blood clots.
Identifier: DOID:2451
Synonyms: hereditary thrombophilia due to protein S deficiency; protein S deficiencies; protein S deficiency disease
Parent terms: is a thrombophilia; is a blood protein disease
Child terms with annotated genes: autosomal dominant thrombophilia due to protein S deficiency (4); autosomal recessive thrombophilia due to protein S deficiency (1)
